# Tyrosine metabolism - Staphylococcus ureilyticus
KEGG pathway sury00350
Organism: Staphylococcus ureilyticus (Prokaryotes > Bacteria > Bacilli > Staphylococcus)
Genes are placed on KEGG's reference pathway by orthology. The organism may not use every step.
Class: Metabolism > Amino acid metabolism

Reactions
- L-Tyrosine <=> 3-(4-Hydroxyphenyl)pyruvate. L-Tyrosine + 2-Oxoglutarate <=> 3-(4-Hydroxyphenyl)pyruvate + L-Glutamate (R00734, EC 2.6.1.9). Catalysed by histidinol-phosphate aminotransferase: hisC (MUA21_02290), MUA21_10585.
- Succinate semialdehyde => Succinate. Succinate semialdehyde + NAD+ + H2O <=> Succinate + NADH + H+ (R00713, EC 1.2.1.16). Catalysed by succinate-semialdehyde dehydrogenase / glutarate-semialdehyde dehydrogenase: MUA21_11665.
- Succinate semialdehyde => Succinate. Succinate semialdehyde + NADP+ + H2O <=> Succinate + NADPH + H+ (R00714, EC 1.2.1.16, 1.2.1.79). Catalysed by succinate-semialdehyde dehydrogenase / glutarate-semialdehyde dehydrogenase: MUA21_11665.
